One subsystem of AGORA2 Helicobacter hepaticus ATCC 51449, a genome-scale metabolic model of Helicobacter hepaticus ATCC 51449, version 2.01: 8 reactions and 9 genes.
Reactions are grouped by the subsystem they have in other AGORA2 strains.

reaction | equation | compartment | EC | gene rule | PMID
Acetoacetyl Coenzyme A:Acetate Coa-Transferase | Acetoacetate + ATP + CoA -> Acetoacetyl-CoA + AMP + Diphosphate | cytoplasm | 6.2.1.16 | (HH_RS00465 or HH_RS00460) and unknown gene | -
Acetate Coenzyme A Ligase (ADP-Forming) | ATP + CoA + Propionate -> ADP + phosphate + Propanoyl-CoA | cytoplasm | 6.2.1.13 | HH_RS02000 and unknown gene | -
2-Methylcitrate Synthase | H2O + Oxaloacetate + Propanoyl-CoA -> 2-methylcitrate(3-) + CoA + H+ | cytoplasm | 2.3.3.5 | HH_RS02010 | -
2-methylcitrate dehydratase | 2-methylcitrate(3-) -> (Z)-but-2-ene-1,2,3-tricarboxylate + H2O | cytoplasm | 4.2.1.79 | HH_RS02015 | -
2-Methylisocitrate Dehydratase | (Z)-but-2-ene-1,2,3-tricarboxylate + H2O <-> (2S,3R)-3-hydroxybutane-1,2,3-tricarboxylate | cytoplasm | 4.2.1.99 | HH_RS08385 | -
methylisocitrate lyase | (2S,3R)-3-hydroxybutane-1,2,3-tricarboxylate <-> Pyruvate + Succinate | cytoplasm | 4.1.3.30 | HH_RS02005 | -
Phosphate acetyltransferase | phosphate + Propanoyl-CoA -> CoA + Propanoyl phosphate | cytoplasm | 2.3.1.8 | HH_RS06325 | -
Propionate kinase | ADP + Propanoyl phosphate <-> ATP + Propionate | cytoplasm | 2.7.2.1 | HH_RS06320 | -

Subsystem: Propanoate metabolism